Galactose metabolism in Rothia aeria

Class: Carbohydrate metabolism. Proteins placed by automatic annotation (unreviewed entries).

Member: UDP-glucose 4-epimerase (EC 5.1.3.2). Genes: RA11412_2384 (A0A2Z5R1W6)
  UDP-alpha-D-glucose = UDP-alpha-D-galactose [RHEA:22168]
